UDP-N-acetyl-alpha-D-glucosamine biosynthesis in Ornithinimicrobium cerasi

Class: Nucleotide-sugar biosynthesis. Proteins placed by automatic annotation (unreviewed entries).

Sub-pathway: UDP-N-acetyl-alpha-D-glucosamine from N-acetyl-alpha-D-glucosamine 1-phosphate
Step 1 of 1: UDP-N-acetylglucosamine diphosphorylase (EC 2.7.7.23); glucosamine-1-phosphate N-acetyltransferase (EC 2.3.1.157). Genes: glmU (SAMN05421879_102268, A0A285VL39)
  N-acetyl-alpha-D-glucosamine 1-phosphate + UTP + H(+) = UDP-N-acetyl-alpha-D-glucosamine + diphosphate [RHEA:13509]
  alpha-D-glucosamine 1-phosphate + acetyl-CoA = N-acetyl-alpha-D-glucosamine 1-phosphate + CoA + H(+) [RHEA:13725]
